Proline biosynthesis I

Organism: Pinus taeda
Source: Plant Reactome R-PTA-1119631; GO: L-proline biosynthetic process (GO:0055129)

Inferred computationally, by protein orthology, from the curated rice pathway; names of forms and residue numbers follow that pathway's proteins.

Part of: Amino acid biosynthesis

Steps in order:

1. glutamate 5-kinase
Inputs: L-Glu + ATP
Outputs: L-glutamate-5-phosphate + ADP
Location: cytosol
Catalysed by: PITA_000008345-RA, glutamate 5-kinase activity (EC 2.7.2.11)
Where:
  L-Glu = L-glutamate(1-)
  L-glutamate-5-phosphate = L-gamma-glutamyl phosphate
Follows, from another pathway: Glutaminase (in Citrulline biosynthesis)
Leads to: step 2

2. glutamate-5-semialdehyde dehydrogenase
Inputs: L-glutamate-5-phosphate + NADPH + H+
Outputs: L-Glu5S + Pi + NADP+
Location: cytosol
Catalysed by: PITA_000008345-RA, glutamate-5-semialdehyde dehydrogenase (NADP+) activity (EC 1.2.1.41)
Where:
  L-Glu5S = L-glutamic 5-semialdehyde zwitterion
Leads on, in another pathway, to: ornithine aminotransferase (in Proline biosynthesis V (from arginine)); ornithine aminotransferase (L-glutamate-5-semialdehyde to L-ornithine) (in Citrulline biosynthesis)

Participating genes (1): PITA_000008345-RA